EMBL GEMs Fabibacter pacificus CGMCC 1 12402, a genome-scale metabolic model of Fabibacter pacificus CGMCC 1 12402: subsystems with one or two reactions
The model file names no subsystems; reactions are grouped by the subsystem or pathway that their identifiers have in BiGG, VMH, KEGG or MetaCyc, so a group may be only a fragment of its pathway.

Ubiquinone and other terpenoid-quinone biosynthesis
- 2-Oxoglutarate + H+ + Isochorismate → 2-Succinyl-6-hydroxy-2,4-cyclohexadiene-1-carboxylate + CO2 + Pyruvate in the cytosol. 2 succinyl 6 hydroxy 2 4 cyclohexadiene 1 carboxylate synthase (EC 2.2.1.9, 2.5.1.64, 4.1.1.71), encoded by menD [WP_090258891_1].

Benzoate degradation
- CoA + 3-Oxoadipyl-CoA → Acetyl-CoA + Succinyl-CoA in the cytosol. 3-oxoadipyl-CoA thiolase (EC 2.3.1.174), encoded by pcaF [WP_090260581_1].

Urea cycle and metabolism of amino groups
- 4-Aminobutanal + H2O + NADP+ → 4-Aminobutanoate + 2 H+ + NADPH in the cytosol. 4-Aminobutyraldehyde:NAD+ oxidoreductase (EC 1.2.1.3), encoded by BMW98_RS15350 [WP_090259523_1].

Carbohydrate Metabolism
- (S)-2-Acetolactate + H+ → CO2 + R Acetoin in the cytosol. Acetolactate decarboxylase (EC 4.1.1.5), no gene assigned.

Fatty Acid Degradation
- Crotonoyl-CoA + H+ + NADH → Butanoyl-CoA + NAD+ in the cytosol. Acyl-CoA dehydrogenase (butanoyl-CoA) (EC 1.3.99.2), encoded by BMW98_RS03720 [WP_090257038_1] or BMW98_RS04455 [WP_090257251_1] or BMW98_RS05880 [WP_090257585_1].
- H+ + Trans-Hex-2-enoyl-CoA + NADH → Hexanoyl-CoA (n-C6:0CoA) + NAD+ in the cytosol. Acyl-CoA dehydrogenase (hexanoyl-CoA) (EC 1.3.1.44), encoded by BMW98_RS04455 [WP_090257251_1] or BMW98_RS05880 [WP_090257585_1].

Propanoate metabolism
- ATP + CoA + Propionate (n-C3:0) → AMP + Propanoyl-CoA + Diphosphate in the cytosol. Acetyl-CoA synthase (propionate) (EC 6.2.1.17), encoded by acs [WP_090256836_1].
- ATP + Bicarbonate + Propanoyl-CoA → ADP + H+ + (S)-Methylmalonyl-CoA + Phosphate in the cytosol. Propionyl-CoA carboxylase (EC 6.4.1.3), encoded by BMW98_RS08030 [WP_090257982_1] or (BMW98_RS07745 [WP_090257934_1] and BMW98_RS08030 [WP_090257982_1]).

Pyruvate Met
- Acetyl phosphate + H2O → Acetate + H+ + Phosphate in the cytosol. Acylphosphatase (2) (EC 3.6.1.7), encoded by BMW98_RS06000 [WP_090257607_1].

Nucleotides
- DAMP + DATP ⇌ 2 DADP in the cytosol. Adenylate kinase (d form), encoded by BMW98_RS05680 [WP_090257545_1].
- ATP + H+ + Sulfate → Adenosine 5'-phosphosulfate + Diphosphate in the cytosol. Sulfate adenylyltransferase (EC 2.7.7.4), encoded by cysD [WP_090257321_1] and cysN [WP_090257323_1].

IMP Biosynthesis
- 5-amino-1-(5-phospho-D-ribosyl)imidazole + CO2 ⇌ 5-amino-1-(5-phospho-D-ribosyl)imidazole-4-carboxylate + H+ in the cytosol. Phosphoribosylaminoimidazole carboxylase (EC 4.1.1.21), encoded by purE [WP_090256741_1] and BMW98_RS02135 [WP_090256742_1].

Glycerolipid metabolism
- D-Glyceraldehyde + H+ + NADPH → Glycerol + NADP+ in the cytosol. Alcohol dehydrogenase  glycerol  NADP (EC 1.1.1.72), encoded by BMW98_RS01135 [WP_090256555_1] or BMW98_RS15710 [WP_090259659_1] or BMW98_RS18095 [WP_090260529_1].
- D-Glyceraldehyde + H2O + NAD+ → (R)-Glycerate + 2 H+ + NADH in the cytosol. D-Glyceraldehyde dehydrogenase (EC 1.2.1.3), encoded by BMW98_RS11980 [WP_090258825_1] or BMW98_RS15350 [WP_090259523_1].

Tryptophan metabolism
- H2O + NAD+ + Indole 3 acetaldehyde → 2 H+ + NADH + Indole 3 acetate in the cytosol. Aldehyde dehydrogenase (indole-3-acetaldehyde, NAD) (EC 1.2.1.3), encoded by BMW98_RS11980 [WP_090258825_1].
- 2-Oxoglutarate + L-Tryptophan ⇌ L-Glutamate + Indolepyruvate in the cytosol. Tryptophan transaminase (EC 2.6.1.27), encoded by BMW98_RS05760 [WP_090257561_1] or WP_090258041.1.

Phenylalanine, tyrosine and tryptophan biosynthesis
- Chorismate + Ammonium → Anthranilate + H+ + H2O + Pyruvate in the cytosol. Anthranilate synthase 2 (EC 4.1.3.27), encoded by BMW98_RS14330 [WP_090259274_1] and BMW98_RS14335 [WP_090259275_1].

Glycine, serine and threonine metabolism
- Betaine aldehyde + H2O + NAD+ → Glycine betaine + 2 H+ + NADH in the cytosol. Betaine-aldehyde dehydrogenase (EC 1.2.1.8), encoded by BMW98_RS06105 [WP_090257627_1].
- Glycine + H+ + Lipoylprotein → CO2 + S Aminomethyldihydrolipoylprotein in the cytosol. Glycine-cleavage complex (EC 1.4.4.2), no gene assigned.

Alternate Carbon and Nitrogen source, Amines and Polyamines Metabolism
- Betaine aldehyde + H2O + NADP+ → Glycine betaine + 2 H+ + NADPH in the cytosol. Betaine-aldehyde dehydrogenase (EC 1.2.1.8), encoded by BMW98_RS06105 [WP_090257627_1].
- H2O + Choline sulfate → Choline + H+ + Sulfate in the cytosol. CHOLINE-SULFATASE-RXN (EC 3.1.6.6), encoded by WP_090258280.1.

Cellulose Metabolism
- 2 H2O + Cellulose (n=6 repeating units) → 3 Cellobiose in the cytosol. Celluase, no gene assigned.
- 124 H2O + Celluose (n=500 repeating units, beta-1,4 glc) → 125 Cellulose (n=4 repeating units) in the extracellular space. Endoglucanase (beta-1,4 glc) (extracellular), encoded by BMW98_RS10000 [WP_090258447_1].

Transport, ABC system
- ATP [cytosol] + H2O [cytosol] + Choline sulfate [periplasm] → ADP [cytosol] + H+ [cytosol] + Phosphate [cytosol] + Choline sulfate [cytosol]. Choline sulfate ABC transporter, no gene assigned.

Membrane bioenergetics
- 4 H+ [cytosol] + 0.5 O2 [cytosol] + Menaquinol 7 [cytosol] → H2O [cytosol] + 4 H+ [extracellular space] + Menaquinone 7 [cytosol]. Menauinol oxidase  72 protons, no gene assigned.
- H+ + NADH + Menaquinone 7 → NAD+ + Menaquinol 7 in the cytosol. NADH dehydrogenase  Menaquinone 7  no proton, encoded by BMW98_RS03915 [WP_090257090_1].

Purine metabolism
- ATP + Deoxyadenosine → ADP + DAMP + H+ in the cytosol. Deoxyadenosine kinase (EC 2.7.1.76), encoded by BMW98_RS15370 [WP_090259531_1].

Folate biosynthesis
- Dihydroneopterin → Glycolaldehyde + 2 Amino 4 hydroxy 6 hydroxymethyl 7 8 dihydropteridine in the cytosol. Dihydroneopterin aldolase, encoded by folB [WP_090258004_1].
- Chorismate + Ammonium → 4-amino-4-deoxychorismate + H2O in the cytosol. PABB (EC 2.6.1.85), encoded by WP_090259468.1.

UTP/CTP de novo Synthesis
- (S)-Dihydroorotate + Menaquinone 6 ⇌ Orotate + Menaquinol 6 in the cytosol. DHORD3 (EC 1.3.3.1), encoded by BMW98_RS16300 [WP_090259867_1].

Phenylacetyl-CoA pathway
- CoA + 2 H2O + 1,2-Dihydroxy-1,2-dihydrophenylacetyl-CoA → (3S)-3-Hydroxyadipyl-CoA + Acetyl-CoA + H+ + H2 in the cytosol. 1,2-Dihydroxy-1,2-dihydrophenylacetyl-CoA Hydratase/Isomerase/Ketothiolase complex, encoded by pcaF [WP_090260581_1] and WP_090260583.1 and WP_090260778.1.

Tetrahydrobiopterin
- H+ + NADH + 6,7-Dihydrobiopterin → NAD+ + Tetrahydrobiopterin in the cytosol. 6,7-dihydropteridine reductase (EC 1.5.1.34), encoded by BMW98_RS09685 [WP_090258385_1].

Fatty acid activation
- ATP + CoA + Hexadecanoate (n-C16:0) → AMP + Palmitoyl-CoA (n-C16:0CoA) + Diphosphate in the cytosol. Fatty acid  CoA ligase  hexadecanoate (EC 6.2.1.3), encoded by BMW98_RS13850 [WP_090259173_1].

Fatty Acid Metabolism
- 3 H+ + Malonyl-CoA + 2 NADPH + Octadecanoate (n-C18:0) → CO2 + CoA + H2O + 2 NADP+ + Arachidic acid in the cytosol. FAS200, no gene assigned.

Methane metabolism
- Formate + NAD+ → CO2 + NADH in the cytosol. Formate dehydrogenase (EC 1.2.1.2), encoded by fdhD [WP_090259834_1] and BMW98_RS16210 [WP_090259836_1].

Energy Metabolism
- 2 Fe3+ [extracellular space] + Ubiquinol [cytosol] → 2 Fe2+ [extracellular space] + 2 H+ [extracellular space] + Ubiquinone [cytosol]. Quinon:iron(III) oxidoreductase, no gene assigned.

Carbohydrates and related molecules
- H2O + Formamide → Formate + Ammonium in the cytosol. FORAMD (EC 3.5.1.49), no gene assigned.
- Beta D glucose 6 phosphate ⇌ Beta D Glucose 1 phosphate in the cytosol. B phosphoglucomutase (EC 5.4.2.6), encoded by pgmB [WP_090258913_1].

Glycolysis
- FAD [cytosol] + D-Gluconate [periplasm] ⇌ FADH2 [cytosol] + 2-Dehydro-D-gluconate [periplasm]. GADktpp (EC 1.1.99.3), encoded by BMW98_RS02225 [WP_090256757_1] and BMW98_RS09960 [WP_090258439_1].

One carbon pool by folate
- 5,6,7,8-Tetrahydrofolate + S Aminomethyldihydrolipoylprotein → 5,10-Methylenetetrahydrofolate + Ammonium + Dihydrolipolprotein in the cytosol. Glycine cleavage complex (EC 2.1.2.10), encoded by gcvT [WP_090258025_1] or (gcvT [WP_090258025_1] and gcvH [WP_090260741_1]).

Glyoxylate and dicarboxylate metabolism
- Glycine + H2O + O2 → Glyoxylate + Hydrogen peroxide + Ammonium in the cytosol. Glycine oxidase (EC 1.4.3.19, 1.4.3.3), encoded by BMW98_RS18705 [WP_090260752_1].
- Glyoxylate + H2O + NAD+ → 2 H+ + NADH + Oxalate in the cytosol. Glyoxylate oxidase, encoded by BMW98_RS15350 [WP_090259523_1].

Glycogen Metabolism
- 1124 H2O + Glycogen (n=1500 repeat units) (glc alpha 1,4/6 glc) → 750 D-Glucose + 375 Maltose in the extracellular space. Glycogen hydrolysis by samylases, encoded by BMW98_RS10395 [WP_090258519_1].

Glutathione metabolism
- 2 Reduced glutathione + Hydrogen peroxide → Oxidized glutathione + 2 H2O in the cytosol. Glutathione peridoxase (EC 1.11.1.9), encoded by BMW98_RS20010 [WP_090261246_1].
- ATP + 2 H2O + 5-Oxoproline → ADP + L-Glutamate + H+ + Phosphate in the cytosol. 5-Oxoproline amidohydrolase (ATP-hydrolysing) (ir) (EC 3.5.2.9), no gene assigned.

Putative Transporters
- 3-hydroxycinnamic acid [extracellular space] + H+ [extracellular space] ⇌ 3-hydroxycinnamic acid [cytosol] + H+ [cytosol]. 3-hydroxycinnamic acid transport via proton symport, reversible, no gene assigned.

Citrate cycle (TCA cycle)
- Isocitrate + NAD+ ⇌ 2-Oxoglutarate + CO2 + NADH in the cytosol. Isocitrate dehydrogenase (NAD) (EC 1.1.1.41), encoded by BMW98_RS18615 [WP_090260716_1].

Fatty acid elongation
- Acetyl-CoA + 20 H+ + 7 Malonyl-CoA + 14 NADPH → 7 CO2 + 8 CoA + 6 H2O + Hexadecanoate (n-C16:0) + 14 NADP+ in the cytosol. B-ketoacyl synthetase (palmitate, n-C16:0) (EC 2.3.1.85), encoded by BMW98_RS01875 [WP_090256696_1] and fabF [WP_090260112_1].

Respiratory chain
- D-Lactate + Menaquinone 6 → Pyruvate + Menaquinol 6 in the cytosol. LDH D1, encoded by BMW98_RS11205 [WP_090258677_1].
- H+ + NADPH + Menaquinone 6 → NADP+ + Menaquinol 6 in the cytosol. NADPHQR, encoded by BMW98_RS11395 [WP_090258713_1].

Laminarine Metabolism
- H2O + Laminaribiose → 2 D-Glucose in the cytosol. Laminaribiase, encoded by BMW98_RS12975 [WP_090259007_1].
- 14 H2O + Laminarin (n=30 repeat units, beta -1,3 glc) → 15 Laminaribiose in the extracellular space. Laminarinase (extracellular), encoded by BMW98_RS12490 [WP_090258915_1].

Fructose and mannose metabolism
- GTP + H+ + D-Mannose 1-phosphate → GDP-D-mannose + Diphosphate in the cytosol. Mannose 1 phosphate guanylyltransferase (EC 2.7.7.13), encoded by BMW98_RS04760 [WP_090257346_1].

Terpenoid backbone biosynthesis
- 2-C-methyl-D-erythritol 2,4-cyclodiphosphate + NADPH → 1-hydroxy-2-methyl-2-(E)-butenyl 4-diphosphate + H2O + NADP+ in the cytosol. 2C-methyl-D-erythritol 2,4 cyclodiphosphate dehydratase, encoded by ispG [WP_090260204_1].

1 2 Propanediol Catabolism
- CoA + NAD+ + Propanal ⇌ H+ + NADH + Propanoyl-CoA in the cytosol. Methylmalonate-semialdehyde dehydrogenase (propanol) (EC 1.2.1.87), no gene assigned.

Wood Ljungadhl Pathway
- H+ + 5,10-Methylenetetrahydrofolate + 2 NADH + Ferredoxin (oxidized form 4:2) ⇌ 5-Methyltetrahydrofolate + 2 NAD+ + Ferredoxin (reduced form 4:2) in the cytosol. 5,10-methylenetetrahydrofolate reductase (Ferredoxin) Electron bifurcating, no gene assigned.

Other
- H+ + Ammonia ⇌ Ammonium in the cytosol. Ammomnium proton dissociation, spontaneous (no gene).

Biomass and maintenance functions
- ATP + H2O → ADP + H+ + Phosphate in the cytosol. Nucleoside-triphosphatase (ATP) (EC 3.6.4.9), encoded by dnaK [WP_090257574_1] or rdgB [WP_090257638_1] or ftsH [WP_090260375_1] or rsgA [WP_090260637_1].
- ATP + H2O → ADP + H+ + Phosphate in the cytosol. ATP maintenance requirement (EC 3.6.1.15, 3.6.1.3, 3.6.1.5), spontaneous (no gene).

Nitrite metabolism
- Nitrate + Reduced thioredoxin → H2O + Nitrite + Oxidized thioredoxin in the cytosol. NTRARz, encoded by BMW98_RS13375 [WP_090259082_1].

Gluconeogenesis
- H+ + Pyruvate + Lipoamide → CO2 + S-Acetyldihydrolipoamide in the cytosol. Pyruvate dehydrogenase (lipoamide) (EC 1.2.4.1), encoded by lpdA [WP_090256332_1].
- CoA + S-Acetyldihydrolipoamide ⇌ Acetyl-CoA + Dihydrolipoamide in the cytosol. Pyruvate dehydrogenase (dihydrolipoamide) reversible (EC 2.3.1.12), no gene assigned.

Phenylalanine metabolism
- H2 + O2 + Phenylacetyl-CoA → 1,2-Dihydroxy-1,2-dihydrophenylacetyl-CoA in the cytosol. Phenylacetyl-CoA oxygenase/reductase, no gene assigned.

Homogentisate Pathway
- O2 + L-Phenylalanine + Tetrahydrobiopterin → H2O + L-Tyrosine + 6,7-Dihydrobiopterin in the cytosol. L-Phenylalanine,tetrahydrobiopterin:oxygen oxidoreductase (4-hydroxylating) Phenylalanine, tyrosine and tryptophan biosynthesis EC:1.14.16.1, encoded by WP_090260171.1.

Respiration
- ATP + Diphosphate → ADP + Inorganic triphosphate in the cytosol. Polyphosphate kinase, encoded by ppk2 [WP_090259799_1].
- ATP + Phosphate → ADP + Diphosphate in the cytosol. Polyphosphate kinase, encoded by ppk2 [WP_090259799_1].

Redox Metabolism
- Hydrogen peroxide + Methanol → Formaldehyde + 2 H2O in the cytosol. Peroxidase (multiple substrates) (EC 1.11.1.7), encoded by katG [WP_090258063_1].

Cofactor and Prosthetic Group Metabolism
- Hydrogen peroxide + Reduced thioredoxin → 2 H2O + Oxidized thioredoxin in the cytosol. Hydrogen peroxide reductase (thioredoxin) (EC 1.11.1.16), encoded by (bcp [WP_090259101_1] and WP_090259121.1) or (bcp [WP_090259101_1] and trxA [WP_090260395_1]).

Xylan Metabolism
- 2 H2O + Xylotriose ⇌ 3 D-Xylose in the cytosol. Exo-xylosidase, encoded by BMW98_RS12975 [WP_090259007_1].
- H2O + Xylobiose ⇌ 2 D-Xylose in the cytosol. Exo-xylosidase, encoded by BMW98_RS12975 [WP_090259007_1].